Threonine biosynthesis in Noviherbaspirillum UKPF54

Genome GCF_007874125.1 (Betaproteobacteria); 2 of 3 orthologous groups present.

- SrkA, Homoserine kinase (COG2334; EC 2.7.1.39): FAY22_RS04135 (WP_146329042.1, 331 aa), FAY22_RS21655 (WP_146332990.1, 318 aa)
  L-homoserine + ATP = O-phospho-L-homoserine + ADP + H(+)
- ThrC, Threonine synthase (COG0498; EC 4.2.3.1): FAY22_RS05375 (WP_146329265.1, 490 aa)
  O-phospho-L-homoserine + H2O = L-threonine + phosphate
Not found in this genome: ThrB (COG0083)
